Pathway: Necroptosis - Oryzias melastigma (Indian medaka)
KEGG pathway oml04217
Organism: Oryzias melastigma (Indian medaka) (Eukaryotes > Animals > Fishes > other Teleostei)
Derived from the reference map by orthology, which does not show that the pathway is active here.
Class: Cellular Processes > Cell growth and death

Necroptosis is a programmed form of necrosis. It can be initiated by different stimuli, such as tumor necrosis factor (TNF), TNF-related apoptosis-inducing ligand (TRAIL), Fas ligand (FasL), interferon (IFN), LPS, viral DNA or RNA, DNA-damage agent and requires the kinase activity of receptor-interacting protein 1 (RIPK1) and RIPK3. Its execution involves ROS generation, calcium overload, the opening of the mitochondrial permeability transition pore, mitochondrial fission, inflammatory response and chromatinolysis. Necroptosis participates in many pathogenesis of diseases, including neurological diseases, retinal disorders, acute kidney injury, inflammatory diseases and microbial infections.

## Interactions and regulation (reference wiring, genes placed by orthology)
  tnfa/112139461 [TNF] activates tnfrsf1a.
  tnfrsf1a activates tradd.
  tradd binds traf2b group (traf2b, traf5, 112163300 [TRAF2], 112137707 [TRAF2]) and ripk1l.
  traf2b group binds the complex of birc2/xiap + rbck1 group (rbck1, shrprbck1r, sharpin, 112151240 [RNF31], 112144261 [RNF31], 112151771 [RNF31]).
  The complex of birc2/xiap + rbck1 group inhibits ripk1l by ubiquitination.
  112150384 [TNFSF10]/112151525 [TNFSF10] activates hdr/112163478 [TNFRSF10A_B].
  hdr/112163478 [TNFRSF10A_B] activates ripk1l.
  rbck1 group binds birc2/xiap and spata2l/spata2/112138748 [SPATA2].
  spata2l/spata2/112138748 [SPATA2] activates cyld group (cyld, cyld3, cyldl, cyld2).
  cyld group activates ripk1l.
  ripk1l activates ripk3 group (ripk3, 112139809 [RIPK3], 112163261 [RIPK3], 112152644 [RIPK3], 112151834 [RIPK3], 112151835 [RIPK3]) by phosphorylation.
  ripk3 group activates cybb.
  ripk3 group activates camk2d1 group (camk2d1, camk2d2, camk2b2, camk2b1, camk2a, camk2g2, 112154180 [CAMK2], 112138354 [CAMK2]), glud1b, glula/glulc/112138574 [glnA], pygl group (pygl, pygma, 112162260 [PYG], 112155919 [PYG]) and 112163185 [MLKL]/112163186 [MLKL] by phosphorylation.
  ripk3 group indirectly activates Calcium cation.
  ripk3 group indirectly activates smpd1 and mapk8b group (mapk8b, mapk8a, mapk10, mapk9).
  cybb activates camk2d1 group.
  camk2d1 group indirectly activates the complex of slc25a4/slc25a5/si:dkey-251i10.1 + vdac1 group (vdac1, vdac2, vdac3, 112154172 [VDAC2], zgc:56235) + ppid.
  mapk8b group indirectly inhibits fth1b group (fth1b, 112160516 [FTH1], zgc:56095, 112158025 [FTH1], 112138554 [FTH1], 112138558 [FTH1]).
  Calcium cation activates pla2g4ab and capn1a group (capn1a, capn1, 112143352 [CAPN1], 112150453 [CAPN1], 112162134 [CAPN2], 112162135 [CAPN2], 112143530 [CAPN2]).
  112163185 [MLKL]/112163186 [MLKL] activates pgam5.
  pgam5 activates dnm1l/si:dkey-32e23.4/112157867 [DNM1L] by dephosphorylation.
  fadd binds casp8/112147426 [CASP8].
  casp8/112147426 [CASP8] inhibits cyld group, ripk1l and ripk3 group.
  112154781 [CFLAR] inhibits casp8/112147426 [CASP8].
  The complex of vdac1 group + ppid binds slc25a4/slc25a5/si:dkey-251i10.1.
  cd40lg/112150637 [TNFSF6] activates fas.
  112153944 [IFNA]/112154525 [IFNA]/112154638 [IFNA] activates ifngr1l group (ifngr1l, 112155356 [IFNAR2], 112155567 [IFNAR2], 112156998 [IFNGR1]).
  ifngr1l group activates jak1 group (jak1, jak2b, jak2a, jak3, tyk2).
  jak1 group activates stat1a group (stat1a, stat2, stat3, stat4, stat5a, stat6, 112154777 [STAT1], 112162336 [STAT5B]).
  stat1a group induces expression of ripk1l.
  ripk1l indirectly inhibits slc25a4/slc25a5/si:dkey-251i10.1.
  irf9 binds stat1a group.
  usp21 activates ripk1l.
  112141461 [SQSTM1]/112141467 [SQSTM1] activates ripk1l.
  hsp90ab1/hsp90aa1.2/hsp90aa1.1 activates ripk1l and ripk3 group.
  tnfaip3 inhibits ripk3 group.
  parp1 activates Calcium cation.
  tlr3 activates ticam1.
  ticam1 activates ripk3 group.
  bcl2b inhibits 112158138 [BAX]/112145947 [BAX].
  112158138 [BAX]/112145947 [BAX] activates aifm1.
  hsp90ab1/hsp90aa1.2/hsp90aa1.1 activates 112163185 [MLKL]/112163186 [MLKL].
  112139927 [H2A] group (112139927 [H2A], 112148084 [H2A], 112161901 [H2A], 112142454 [H2A], 112149581 [H2A], 112156369 [H2A], 112156894 [H2A], 112156938 [H2A], 112156972 [H2A], 112156864 [H2A], 112157203 [H2A], 112157352 [H2A], 112138042 [H2A], 112138076 [H2A]) binds the complex of aifm1 + ppiaa/112163306 [PPIA].
  chmp2a group (chmp2a, chmp2ba, chmp3, chmp4ba, chmp4c, vps4b, vps4a, chmp1b, chmp5a, chmp5b, chmp7, 112145623 [CHMP4A_B], 112152808 [CHMP4A_B], 112141861 [CHMP6], 112146985 [CHMP6], 112136919 [VPS4], 112140159 [CHMP1], 112152807 [CHMP1]) binds 112163185 [MLKL]/112163186 [MLKL].
  112163185 [MLKL]/112163186 [MLKL] activates trpm7.
  112140709 [CASP1]/112149501 [CASP1] activates 112148302 [IL1B].

## Genes
  tnfa (112161658): tumor necrosis factor a (TNF superfamily, member 2) [K03156]
  112139461: tumor necrosis factor-like [K03156]
  tnfrsf1a (112143685): tumor necrosis factor receptor superfamily member 1A [K03158]
  tradd (112161095): tumor necrosis factor receptor type 1-associated DEATH domain protein [K03171]
  traf2b (112162880): TNF receptor-associated factor 2 [K03173; EC 2.3.2.27]
  112163300: TNF receptor-associated factor 2 [K03173; EC 2.3.2.27]
  112137707: TNF receptor-associated factor 2 isoform X1 [K03173; EC 2.3.2.27]
  traf5 (112157264): TNF receptor-associated factor 5 isoform X1 [K09849]
  ripk1l (112147068): receptor-interacting serine/threonine-protein kinase 1 [K02861; EC 2.7.11.1]
  birc2 (112142434): baculoviral IAP repeat-containing protein 2 [K16060]
  xiap (112153690): E3 ubiquitin-protein ligase XIAP isoform X1 [K04725; EC 2.3.2.27]
  rbck1 (112144487): ranBP-type and C3HC4-type zinc finger-containing protein 1 isoform X1 [K10630; EC 2.3.2.31]
  shrprbck1r (112151417): ranBP-type and C3HC4-type zinc finger-containing protein 1 isoform X2 [K10630; EC 2.3.2.31]
  112151240: E3 ubiquitin-protein ligase RNF31 isoform X1 [K11974; EC 2.3.2.31]
  112144261: E3 ubiquitin-protein ligase RNF31 isoform X1 [K11974; EC 2.3.2.31]
  112151771: E3 ubiquitin-protein ligase RNF31 [K11974; EC 2.3.2.31]
  sharpin (112147459): ranBP-type and C3HC4-type zinc finger-containing protein 1 [K20894]
  spata2l (112152506): spermatogenesis associated 2-like [K17595]
  spata2 (112159303): spermatogenesis-associated protein 2 [K17595]
  112138748: uncharacterized protein LOC112138748 isoform X1 [K17595]
  cyld (112161194): ubiquitin carboxyl-terminal hydrolase CYLD isoform X1 [K08601; EC 3.4.19.12]
  cyld3 (112156437): ubiquitin carboxyl-terminal hydrolase CYLD [K08601; EC 3.4.19.12]
  cyldl (112150560): ubiquitin carboxyl-terminal hydrolase CYLD [K08601; EC 3.4.19.12]
  cyld2 (112144506): ubiquitin carboxyl-terminal hydrolase CYLD [K08601; EC 3.4.19.12]
  fadd (112160870): protein FADD [K02373]
  casp8 (112147424): caspase-8 [K04398; EC 3.4.22.61]
  112147426: caspase-8 [K04398; EC 3.4.22.61]
  112154781: CASP8 and FADD-like apoptosis regulator isoform X1 [K04724]
  112139809: receptor-interacting serine/threonine-protein kinase 3 [K08847; EC 2.7.11.1]
  ripk3 (112155945): receptor-interacting serine/threonine-protein kinase 3 [K08847; EC 2.7.11.1]
  112163261: receptor-interacting serine/threonine-protein kinase 3 [K08847; EC 2.7.11.1]
  112152644: receptor-interacting serine/threonine-protein kinase 3 isoform X1 [K08847; EC 2.7.11.1]
  112151834: receptor-interacting serine/threonine-protein kinase 3 [K08847; EC 2.7.11.1]
  112151835: receptor-interacting serine/threonine-protein kinase 3 isoform X3 [K08847; EC 2.7.11.1]
  cybb (112156765): cytochrome b-245 heavy chain [K21421; EC 1.-.-.-]
  112154180: calcium/calmodulin-dependent protein kinase type II subunit gamma isoform X1 [K04515; EC 2.7.11.17]
  camk2d1 (112156501): calcium/calmodulin-dependent protein kinase type II delta 1 chain isoform X1 [K04515; EC 2.7.11.17]
  camk2d2 (112156983): calcium/calmodulin-dependent protein kinase type II delta 2 chain isoform X1 [K04515; EC 2.7.11.17]
  camk2b2 (112163512): calcium/calmodulin-dependent protein kinase type II subunit beta isoform X1 [K04515; EC 2.7.11.17]
  camk2b1 (112136361): calcium/calmodulin-dependent protein kinase type II subunit beta [K04515; EC 2.7.11.17]
  camk2a (112136908): calcium/calmodulin-dependent protein kinase type II subunit alpha isoform X2 [K04515; EC 2.7.11.17]
  camk2g2 (118599716): calcium/calmodulin-dependent protein kinase type II subunit gamma isoform X1 [K04515; EC 2.7.11.17]
  112138354: calcium/calmodulin-dependent protein kinase type II subunit gamma [K04515; EC 2.7.11.17]
  si:dkey-251i10.1 (112141608): ADP/ATP translocase 3 [K05863]
  slc25a4 (112157442): ADP/ATP translocase 1 [K05863]
  slc25a5 (112153287): ADP/ATP translocase 2 [K05863]
  ppid (112139733): peptidyl-prolyl cis-trans isomerase D [K05864; EC 5.2.1.8]
  vdac1 (112142618): voltage-dependent anion-selective channel protein 1 [K05862]
  112154172: voltage-dependent anion-selective channel protein 2 [K15040]
  vdac2 (112161679): voltage-dependent anion-selective channel protein 2 [K15040]
  vdac3 (112148080): voltage-dependent anion-selective channel protein 3 isoform X3 [K15041]
  zgc:56235 (112162898): voltage-dependent anion-selective channel protein 2 isoform X1 [K15041]
  glud1b (112154625): glutamate dehydrogenase, mitochondrial [K00261; EC 1.4.1.3]
  glula (112147287): glutamate-ammonia ligase (glutamine synthase) a [K01915; EC 6.3.1.2]
  glulc (112136193): glutamate-ammonia ligase (glutamine synthase) c [K01915; EC 6.3.1.2]
  112138574: glutamine synthetase [K01915; EC 6.3.1.2]
  pygl (112148192): glycogen phosphorylase, liver form [K00688; EC 2.4.1.1]
  112162260: glycogen phosphorylase, brain form isoform X1 [K00688; EC 2.4.1.1]
  pygma (112142987): glycogen phosphorylase, muscle form [K00688; EC 2.4.1.1]
  112155919: glycogen phosphorylase, muscle form [K00688; EC 2.4.1.1]
  mapk8b (112154188): mitogen-activated protein kinase 8 isoform X1 [K04440; EC 2.7.11.24]
  mapk8a (112161471): mitogen-activated protein kinase 8 isoform X1 [K04440; EC 2.7.11.24]
  mapk10 (112163450): mitogen-activated protein kinase 10 isoform X2 [K04440; EC 2.7.11.24]
  mapk9 (112153234): mitogen-activated protein kinase 9 [K04440; EC 2.7.11.24]
  112160516: ferritin, heavy subunit [K00522; EC 1.16.3.1]
  zgc:56095 (112154619): ferritin, heavy subunit [K00522; EC 1.16.3.1]
  112158025: ferritin, middle subunit [K00522; EC 1.16.3.1]
  112138554: ferritin, middle subunit-like [K00522; EC 1.16.3.1]
  112138558: ferritin, middle subunit-like [K00522; EC 1.16.3.1]
  fth1b (112152863): ferritin, heavy polypeptide 1b [K00522; EC 1.16.3.1]
  pla2g4ab (112150852): cytosolic phospholipase A2 [K16342; EC 3.1.1.4]
  capn1a (112162007): calpain 1, (mu/I) large subunit a [K01367; EC 3.4.22.52]
  112143352: calpain-1 catalytic subunit [K01367; EC 3.4.22.52]
  capn1 (112156162): calpain-1 catalytic subunit [K01367; EC 3.4.22.52]
  112150453: calpain-1 catalytic subunit [K01367; EC 3.4.22.52]
  112162134: calpain-2 catalytic subunit [K03853; EC 3.4.22.53]
  112162135: calpain-2 catalytic subunit [K03853; EC 3.4.22.53]
  112143530: calpain-2 catalytic subunit [K03853; EC 3.4.22.53]
  smpd1 (112142590): sphingomyelin phosphodiesterase [K12350; EC 3.1.4.12]
  112163185: mixed lineage kinase domain-like protein [K08849; EC 2.7.11.1]
  112163186: mixed lineage kinase domain-like protein isoform X2 [K08849; EC 2.7.11.1]
  pgam5 (112148141): serine/threonine-protein phosphatase PGAM5, mitochondrial isoform X1 [K15637; EC 3.1.3.16]
  si:dkey-32e23.4 (112148701): dynamin-1-like protein isoform X1 [K17065; EC 3.6.5.5]
  112157867: dynamin-1-like protein isoform X1 [K17065; EC 3.6.5.5]
  dnm1l (112152145): dynamin-1-like protein isoform X2 [K17065; EC 3.6.5.5]
  112140172: putative high mobility group protein B1-like 1 [K12799]
  112136506: putative high mobility group protein B1-like 1 [K12799]
  pycard (112136519): apoptosis-associated speck-like protein containing a CARD [K12799]
  112136687: uncharacterized protein LOC112136687 isoform X1 [K12799]
  112136702: apoptosis-associated speck-like protein containing a CARD [K12799]
  112140709: caspase-1 [K01370; EC 3.4.22.36]
  112149501: caspase-1 [K01370; EC 3.4.22.36]
  112148302: interleukin-1 beta [K04519]
  chmp2a (112154592): charged multivesicular body protein 2a [K12191]
  chmp2ba (112155352): charged multivesicular body protein 2Ba [K12192]
  chmp3 (112143734): charged multivesicular body protein 3 [K12193]
  112145623: charged multivesicular body protein 4b [K12194]
  chmp4ba (112158807): charged multivesicular body protein 4c [K12194]
  112152808: charged multivesicular body protein 4b [K12194]
  chmp4c (112151226): charged multivesicular body protein 4c [K24782]
  112141861: charged multivesicular body protein 6 [K12195]
  112146985: charged multivesicular body protein 6 [K12195]
  vps4b (112147589): vacuolar protein sorting-associated protein 4B isoform X1 [K12196]
  112136919: vacuolar protein sorting-associated protein 4B [K12196]
  vps4a (112152805): vacuolar protein sorting-associated protein 4A [K12196]
  112140159: charged multivesicular body protein 1a-like [K12197]
  chmp1b (112142596): charged multivesicular body protein 1b [K12197]
  112152807: charged multivesicular body protein 1a [K12197]
  chmp5a (112147540): charged multivesicular body protein 5 [K12198]
  chmp5b (112151024): charged multivesicular body protein 5 [K12198]
  chmp7 (112148855): charged multivesicular body protein 7 [K15053]
  trpm7 (112160646): transient receptor potential cation channel subfamily M member 7 isoform X1 [K04982; EC 2.7.11.1]
  112140333: high mobility group protein B1 [K10802]
  hmgb1b (112149362): high mobility group protein B1b [K10802]
  112150384: tumor necrosis factor ligand superfamily member 10 [K04721]
  112151525: tumor necrosis factor ligand superfamily member 10 [K04721]
  hdr (112148678): hematopoietic death receptor [K04722]
  112163478: tumor necrosis factor receptor superfamily member 10B [K04722]
  112150637: tumor necrosis factor ligand superfamily member 6 isoform X1 [K04389]
  cd40lg (112153304): CD40 ligand [K04389]
  fas (112161604): tumor necrosis factor receptor superfamily member 6 [K04390]
  112153944: interferon omega-2 isoform X1 [K05414]
  112154525: interferon a3-like [K05414]
  112154638: interferon a3-like [K05414]
  112155356: interferon alpha/beta receptor 2 [K05131]
  112155567: uncharacterized protein LOC112155567 isoform X1 [K05131]
  ifngr1l (112162119): interferon gamma receptor 1-like [K05132]
  112156998: interferon gamma receptor 1-like [K05132]
  jak1 (112150103): tyrosine-protein kinase JAK1 [K11217; EC 2.7.10.2]
  jak2b (112148412): tyrosine-protein kinase JAK2 [K04447; EC 2.7.10.2]
  jak2a (112163270): tyrosine-protein kinase JAK2a [K04447; EC 2.7.10.2]
  jak3 (112150124): tyrosine-protein kinase JAK2 [K11218; EC 2.7.10.2]
  tyk2 (112146551): non-receptor tyrosine-protein kinase TYK2 isoform X1 [K11219; EC 2.7.10.2]
  112154777: signal transducer and activator of transcription 1-alpha/beta [K11220]
  stat1a (112156680): signal transducer and activator of transcription 1a isoform X1 [K11220]
  stat2 (112144620): signal transducer and activator of transcription 2 [K11221]
  stat3 (112146943): signal transducer and activator of transcription 3 isoform X1 [K04692]
  stat4 (112155517): signal transducer and activator of transcription 4 [K11222]
  112162336: signal transducer and activator of transcription 5B [K11224]
  stat5a (112146942): signal transducer and activator of transcription 5A isoform X1 [K11224]
  stat6 (112159639): signal transducer and activator of transcription 6 [K11225]
  irf9 (112151369): interferon regulatory factor 9 [K04693]
  ticam1 (112147833): TIR domain-containing adapter molecule 1 [K05842]
  tlr3 (112137631): toll-like receptor 3 isoform X2 [K05401]
  usp21 (112159192): ubiquitin carboxyl-terminal hydrolase 21 [K21634; EC 3.4.19.12]
  112141461: sequestosome-1 isoform X1 [K14381]
  112141467: sequestosome-1 [K14381]
  hsp90ab1 (112157671): heat shock protein HSP 90-beta [K04079]
  hsp90aa1.2 (112137228): heat shock protein 90, alpha (cytosolic), class A member 1, tandem duplicate 2 [K04079]
  hsp90aa1.1 (112137229): heat shock protein HSP 90-alpha 1 [K04079]
  tnfaip3 (112161989): tumor necrosis factor alpha-induced protein 3 [K11859; EC 3.4.19.12]
  parp1 (112158309): poly [ADP-ribose] polymerase 1 [K24070; EC 2.4.2.30]
  112158138: apoptosis regulator BAX-like [K02159]
  112145947: apoptosis regulator BAX [K02159]
  aifm1 (112142638): apoptosis-inducing factor 1, mitochondrial isoform X1 [K04727; EC 1.-.-.-]
  112139927: core histone macro-H2A.1 isoform X1 [K11251]
  112148084: histone H2A.V isoform X1 [K11251]
  112161901: core histone macro-H2A.2 [K11251]
  112142454: histone H2AX [K11251]
  112149581: histone H2A [K11251]
  112156369: histone H2A.Z [K11251]
  112156894: histone H2A [K11251]
  112156938: histone H2A [K11251]
  112156972: histone H2A-like [K11251]
  112156864: histone H2A [K11251]
  112157203: histone H2A [K11251]
  112157352: histone H2A [K11251]
  112138042: histone H2A-like [K11251]
  112138076: histone H2A-like [K11251]
  112163306: peptidyl-prolyl cis-trans isomerase [K03767; EC 5.2.1.8]
  ppiaa (112138444): peptidyl-prolyl cis-trans isomerase A [K03767; EC 5.2.1.8]
  bcl2b (112147591): apoptosis regulator Bcl-2 [K02161]

## Compounds on the reference map, across all species
ATP; Hydrogen peroxide; Calcium cation; N-Acylsphingosine; Arachidonate; Magnesium cation; Sphingosine; Sphingomyelin; N-Methyl-N'-nitro-N-nitrosoguanidine; Hydroxyl radical

## Related pathways
  Alanine, aspartate and glutamate metabolism; Apoptosis
